Organism: Rattus norvegicus (translated from human by orthology)

Regulation collected from pathway and interaction resources:
Foxp3 regulates transcription of [this gene product] [HTRIdb; PMID 20554955]

Target: Zfp704
Identifier: A0A0G2K951